A KEGG organism pathway
Organism: Candidatus Electrothrix aestuarii (Prokaryotes > Bacteria > Thermodesulfobacteriota > Electrothrix)
Derived from the reference map by orthology, which does not show that the pathway is active here.
Only part of this genome's gene assignments is listed here.

Interactions and regulation (reference wiring, genes placed by orthology):
- Key: -> activation, -| inhibition, => induced expression, =| repressed expression, --- binding, -+- dissociation, ..> indirect effect, -/- lost interaction, ... state change.
- Orthophosphate is linked to the complex of pstB + pstA + pstC (relation type not given)
- Orthophosphoric monoester is linked to phnD (relation type not given)
- Lipopolysaccharide is linked to Q3M24_03215 [wzm] (relation type not given)
- Spermidine/Putrescine is linked to Q3M24_22430 [potD] (relation type not given)
- Lipopolysaccharide is linked to the complex of lptB + Q3M24_11625 [lptG] + lptF (relation type not given)
- L-Valine/L-Leucine/L-Isoleucine is linked to Q3M24_01625 [livM] (relation type not given)
- Phospholipid is linked to the complex of Q3M24_20215 [mlaE] + mlaD (relation type not given)
- Cobalt ion is linked to the complex of cbiQ + cbiM (relation type not given)
- Nickel is linked to the complex of cbiQ + cbiM + Q3M24_14430 [cbiK] (relation type not given)

Genes:
- Q3M24_01625: branched-chain amino acid ABC transporter permease [K01998]
- cbiM (Q3M24_14440): cobalt/nickel transport system permease protein [K02007]
- cbiQ (Q3M24_14425): cobalt/nickel transport system permease protein [K02008]
- pstB (Q3M24_05080): phosphate ABC transporter ATP-binding protein PstB [K02036; EC 7.3.2.1]
- pstC (Q3M24_05650): phosphate transport system permease protein [K02037]
- pstA (Q3M24_05070): phosphate transport system permease protein [K02038]
- phnD (Q3M24_04780): phosphonate transport system substrate-binding protein [K02044]
- Q3M24_20215: ABC transporter permease [K02066]
- mlaD (Q3M24_20205): phospholipid/cholesterol/gamma-HCH transport system substrate-binding protein [K02067]
- lptB (Q3M24_05820): lipopolysaccharide export system ATP-binding protein [K06861; EC 7.5.2.5]
- lptF (Q3M24_11815): lipopolysaccharide export system permease protein [K07091]
- Q3M24_03215: ABC transporter permease [K09690]
- ftsE (Q3M24_20345): cell division transport system ATP-binding protein [K09812]
- Q3M24_14430: DUF4198 domain-containing protein [K10094]
- Q3M24_22430: extracellular solute-binding protein [K11069]
- Q3M24_11625: LptF/LptG family permease [K11720]
- yejB (Q3M24_19605): microcin C transport system permease protein [K13894]

This pathway is ABC transporters - Candidatus Electrothrix aestuarii.
KEGG pathway eaj02010
Class: Environmental Information Processing > Membrane transport
